Organism: Punica granatum
Source: MapMan bin assignment (PLAZA 5.0)

Carbamoyl phosphate synthetase heterodimer (2):
PGR031G3879, PGR142G4345

Ornithine carbamoyltransferase (1):
PGR031G1892

Argininosuccinate synthetase (1):
PGR004G0659

Argininosuccinate lyase (1):
PGR042G2811

MapMan bin: Amino acid metabolism > biosynthesis > glutamate family > glutamate-derived amino acids > arginine
Identifier: 4.1.1.1.2
Parent bin: Amino acid metabolism > biosynthesis > glutamate family > glutamate-derived amino acids
Child terms with annotated genes: Amino acid metabolism > biosynthesis > glutamate family > glutamate-derived amino acids > arginine > carbamoyl phosphate synthetase heterodimer (2); Amino acid metabolism > biosynthesis > glutamate family > glutamate-derived amino acids > arginine > ornithine carbamoyltransferase (1); Amino acid metabolism > biosynthesis > glutamate family > glutamate-derived amino acids > arginine > argininosuccinate synthetase (1); Amino acid metabolism > biosynthesis > glutamate family > glutamate-derived amino acids > arginine > argininosuccinate lyase (1)
